Organism: Manihot esculenta
Source: MapMan bin assignment (MapMan store resource 540)

Fatty CoA reductase (5):
LOC110613265 manes.s071200 LOC110626187 manes.04g019200 LOC110627018

Wax ester synthase diacylglycerol acyltransferase (4):
LOC122722470, LOC110615154, LOC110606467, LOC110606371

MapMan bin: Cell wall organisation > cutin and suberin > cuticular lipid formation > acyl-reduction pathway
Identifier: 21.9.1.6
Parent bin: Cell wall organisation > cutin and suberin > cuticular lipid formation
Child terms with annotated genes: Cell wall organisation > cutin and suberin > cuticular lipid formation > acyl-reduction pathway > fatty acyl CoA reductase (5); Cell wall organisation > cutin and suberin > cuticular lipid formation > acyl-reduction pathway > wax ester synthase and diacylglycerol acyltransferase (WSD) (4)
